One subsystem of EMBL GEMs Psychroserpens mesophilus JCM 13413, a genome-scale metabolic model of Psychroserpens mesophilus JCM 13413: 4 reactions and 6 genes.
The model file names no subsystems; reactions are grouped by the subsystem or pathway that their identifiers have in BiGG, VMH, KEGG or MetaCyc, so a group may be only a fragment of its pathway.

reaction | equation | compartment | EC | gene rule | PMID
Glutamine synthetase | ATP + L-Glutamate + Ammonium => ADP + L-Glutamine + H+ + Phosphate | cytosol | 6.3.1.2 | WP_040251346.1 or WP_040251348.1 | -
Glutamate dehydrogenase  NAD | L-Glutamate + H2O + NAD+ => 2-Oxoglutarate + H+ + NADH + Ammonium | cytosol | 1.4.1.4 | WP_040246906.1 or WP_040248103.1 | -
Glutamate dehydrogenase (NADP) | L-Glutamate + H2O + NADP+ <=> 2-Oxoglutarate + H+ + NADPH + Ammonium | cytosol | 1.4.1.4 | WP_040246906.1 or WP_040251864.1 | -
Glutaminase | L-Glutamine + H2O => L-Glutamate + Ammonium | periplasm | 6.3.5.5 | WP_040252362.1 | -

Subsystem: Glutamate metabolism